Organism: Aneurinibacillus danicus. Proteins placed by automatic annotation (unreviewed entries).

Sub-pathway: D-glyceraldehyde 3-phosphate and glycerone phosphate from D-glucose
Step 2 of 4: glucose-6-phosphate isomerase (EC 5.3.1.9). Genes: pgi (ADA01nite_01330, A0A511V4H7)
  alpha-D-glucose 6-phosphate = beta-D-fructose 6-phosphate [RHEA:11816]
Step 3 of 4: 6-phosphofructokinase (EC 2.7.1.11). Genes: pfkA (ADA01nite_28450, A0A511V8Y7)
  beta-D-fructose 6-phosphate + ATP = beta-D-fructose 1,6-bisphosphate + ADP + H(+) [RHEA:16109]

Sub-pathway: D-glyceraldehyde 3-phosphate from glycerone phosphate
Step 1 of 1: triose-phosphate isomerase (EC 5.3.1.1). Genes: tpiA (ADA01nite_04140, A0A511V233)
  D-glyceraldehyde 3-phosphate = dihydroxyacetone phosphate [RHEA:18585]

Sub-pathway: pyruvate from D-glyceraldehyde 3-phosphate
Step 2 of 5: phosphoglycerate kinase (EC 2.7.2.3). Genes: pgk (ADA01nite_04150, A0A511V226)
  (2R)-3-phosphoglycerate + ATP = (2R)-3-phospho-glyceroyl phosphate + ADP [RHEA:14801]
Step 3 of 5: phosphoglycerate mutase (2,3-diphosphoglycerate-dependent) (EC 5.4.2.11); phosphoglycerate mutase (2,3-diphosphoglycerate-independent) (EC 5.4.2.12). Genes: gpmI (ADA01nite_04130, A0A511V5C8)
  (2R)-2-phosphoglycerate = (2R)-3-phosphoglycerate [RHEA:15901]
Step 4 of 5: phosphopyruvate hydratase (EC 4.2.1.11). Genes: eno (ADA01nite_04120, A0A511V703)
  (2R)-2-phosphoglycerate = phosphoenolpyruvate + H2O [RHEA:10164]
Step 5 of 5: pyruvate kinase (EC 2.7.1.40). Genes: pyk (ADA01nite_00760, A0A511V121)
  pyruvate + ATP = phosphoenolpyruvate + ADP + H(+) [RHEA:18157]

Pathway: glycolysis (carbohydrate degradation) in Aneurinibacillus danicus.
